Organism: Stecheria intestinalis. Proteins placed by automatic annotation (unreviewed entries).

Sub-pathway: ppGpp from GTP
Step 1 of 2: GTP diphosphokinase (EC 2.7.6.5). Genes: FYJ51_00110 (A0A7X2NPQ4)
  GTP + ATP = guanosine 3'-diphosphate 5'-triphosphate + AMP [RHEA:22088]

Not placed at a step:
Other members. Genes: FYJ51_01220 (A0A7X2TFK3)

Pathway: ppGpp biosynthesis (purine metabolism) in Stecheria intestinalis.
